Organism: Aquilegia oxysepala
Source: MapMan bin assignment (PLAZA 5.0)

Genes assigned to this bin (1):
- Aqoxy7G01787

MapMan bin: Carbohydrate metabolism > starch metabolism > granule initiation > initiation factor (MFP1)
Identifier: 3.2.1.4
Parent bin: Carbohydrate metabolism > starch metabolism > granule initiation
